Organism: Cucumis melo. Proteins placed by automatic annotation (unreviewed entries).

Sub-pathway: CTP from UDP
Step 2 of 2: CTP synthase (glutamine hydrolyzing) (EC 6.3.4.2). Genes: LOC103484227 (A0A1S3AZC6), LOC103489614 (A0A1S3BHE1), LOC103492773 (A0A1S3BRP3)
  UTP + L-glutamine + ATP + H2O = CTP + L-glutamate + ADP + phosphate + 2 H(+) [RHEA:26426]

Not placed at a step:
Other members. Genes: LOC103485265 (A0A1S3B213), LOC103486561 (A0A1S3B783)

Pathway: CTP biosynthesis via de novo pathway (pyrimidine metabolism) in Cucumis melo.
